(R)-mevalonate biosynthesis in Erpornis zantholeuca

Class: Metabolic intermediate biosynthesis. Proteins placed by automatic annotation (unreviewed entries).

Sub-pathway: (R)-mevalonate from acetyl-CoA
Step 2 of 3: hydroxymethylglutaryl-CoA synthase (EC 2.3.3.10). Genes: Hmgcs2 (ERPZAN_R05872, A0A7L2X6B4), Hmgcs1 (ERPZAN_R01194, A0A7L2XNF8)
  acetoacetyl-CoA + acetyl-CoA + H2O = (3S)-3-hydroxy-3-methylglutaryl-CoA + CoA + H(+) [RHEA:10188]
